Glycerophospholipid metabolism - Burkholderia pseudomallei 1710b
KEGG pathway bpm00564
Organism: Burkholderia pseudomallei 1710b (Prokaryotes > Bacteria > Betaproteobacteria > Burkholderia)
The steps and any description are KEGG's general ones. This genome's genes are matched to them by orthology.
Class: Metabolism > Lipid metabolism

## Phosphatidylcholine (PC) biosynthesis, PE => PC (module M00091, complete in this genome)
Step 1: Phosphatidylethanolamine => Phosphatidyl-N-methylethanolamine. S-Adenosyl-L-methionine + Phosphatidylethanolamine <=> S-Adenosyl-L-homocysteine + Phosphatidyl-N-methylethanolamine (R02056, EC 2.1.1.17). Catalysed by phosphatidylethanolamine/phosphatidyl-N-methylethanolamine N-methyltransferase: BURPS1710b_3006.
Step 2: Phosphatidyl-N-methylethanolamine => Phosphatidyl-N-dimethylethanolamine. S-Adenosyl-L-methionine + Phosphatidyl-N-methylethanolamine <=> S-Adenosyl-L-homocysteine + Phosphatidyl-N-dimethylethanolamine (R03424, EC 2.1.1.71). Catalysed by phosphatidylethanolamine/phosphatidyl-N-methylethanolamine N-methyltransferase: BURPS1710b_3006.
Step 3: Phosphatidyl-N-dimethylethanolamine => Phosphatidylcholine. S-Adenosyl-L-methionine + Phosphatidyl-N-dimethylethanolamine <=> S-Adenosyl-L-homocysteine + Phosphatidylcholine (R01320, EC 2.1.1.71). Catalysed by phosphatidylethanolamine/phosphatidyl-N-methylethanolamine N-methyltransferase: BURPS1710b_3006.

## Phosphatidylethanolamine (PE) biosynthesis, PA => PS => PE (module M00093, complete in this genome)
Step 1: Phosphatidate => CDP-diacylglycerol. CTP + Phosphatidate <=> Diphosphate + CDP-diacylglycerol (R01799, EC 2.7.7.41). Catalysed by phosphatidate cytidylyltransferase: cdsA (BURPS1710b_2578).
Step 2: CDP-diacylglycerol => Phosphatidylserine. CDP-diacylglycerol + L-Serine <=> CMP + Phosphatidylserine (R01800, EC 2.7.8.8). Catalysed by CDP-diacylglycerol---serine O-phosphatidyltransferase: pssA (BURPS1710b_1423).
Step 3: Phosphatidylserine => Phosphatidylethanolamine. Phosphatidylserine <=> Phosphatidylethanolamine + CO2 (R02055, EC 4.1.1.65). Catalysed by phosphatidylserine decarboxylase: BURPS1710b_1422, BURPS1710b_A1394.

## Further reactions
1,2-Diacyl-sn-glycerol => Phosphatidate. ATP + 1,2-Diacyl-sn-glycerol <=> ADP + Phosphatidate (R02240, EC 2.7.1.107). Catalysed by diacylglycerol kinase (ATP): BURPS1710b_1411.
Phosphatidylcholine => Choline phosphate + 1,2-Diacyl-sn-glycerol. Phosphatidylcholine + H2O <=> 1,2-Diacyl-sn-glycerol + Choline phosphate (R01312, EC 3.1.4.3). Catalysed by phospholipase C: BURPS1710b_0549, BURPS1710b_1966, plcN (BURPS1710b_2865), BURPS1710b_A0331, plcN (BURPS1710b_A1577), acpA (BURPS1710b_A2344).
sn-Glycero-3-phosphocholine => sn-Glycerol 3-phosphate + Choline. sn-Glycero-3-phosphocholine + H2O <=> Choline + sn-Glycerol 3-phosphate (R01030, EC 3.1.4.46). Catalysed by glycerophosphoryl diester phosphodiesterase: glpQ (BURPS1710b_3194), ugpQ (BURPS1710b_3721).
sn-Glycerol 3-phosphate <=> Glycerone phosphate. sn-Glycerol 3-phosphate + NAD+ <=> Glycerone phosphate + NADH + H+ (R00842, EC 1.1.1.94). Catalysed by glycerol-3-phosphate dehydrogenase (NAD(P)+): gpsA (BURPS1710b_0666).
1-Acyl-sn-glycerol 3-phosphate => Phosphatidate. Phosphatidate + CoA <=> 1-Acyl-sn-glycerol 3-phosphate + Acyl-CoA (R02241, EC 2.3.1.51). Catalysed by 1-acyl-sn-glycerol-3-phosphate acyltransferase: nlaB (BURPS1710b_0878), plsC (BURPS1710b_3165).
sn-Glycerol 3-phosphate <=> Glycerone phosphate. sn-Glycerol 3-phosphate + NADP+ <=> Glycerone phosphate + NADPH + H+ (R00844, EC 1.1.1.94). Catalysed by glycerol-3-phosphate dehydrogenase (NAD(P)+): gpsA.
sn-Glycerol 3-phosphate <=> Glycerone phosphate. sn-Glycerol 3-phosphate + FAD <=> Glycerone phosphate + FADH2 (R00848, EC 1.1.5.3). Catalysed by glycerol-3-phosphate dehydrogenase: glpD (BURPS1710b_0907).
sn-Glycerol 3-phosphate => 1-Acyl-sn-glycerol 3-phosphate. Acyl phosphate + sn-Glycerol 3-phosphate <=> 1-Acyl-sn-glycerol 3-phosphate + Orthophosphate (R12241, EC 2.3.1.275). Catalysed by acyl phosphate:glycerol-3-phosphate acyltransferase: BURPS1710b_1070.
Phosphatidylethanolamine => Ethanolamine phosphate + 1,2-Diacyl-sn-glycerol. Phosphatidylethanolamine + H2O <=> 1,2-Diacyl-sn-glycerol + Ethanolamine phosphate (R02052, EC 3.1.4.3). Catalysed by phospholipase C: BURPS1710b_0549, BURPS1710b_1966, plcN, BURPS1710b_A0331, acpA.
Ethanolamine <=> Acetaldehyde. Ethanolamine <=> Acetaldehyde + Ammonia (R00749, EC 4.3.1.7). Catalysed by ethanolamine ammonia-lyase large subunit: eutB (BURPS1710b_0141); ethanolamine ammonia-lyase small subunit: eutC (BURPS1710b_0140).
sn-Glycero-3-phosphoethanolamine => Ethanolamine + sn-Glycerol 3-phosphate. sn-Glycero-3-phosphoethanolamine + H2O <=> Ethanolamine + sn-Glycerol 3-phosphate (R01470, EC 3.1.4.46). Catalysed by glycerophosphoryl diester phosphodiesterase: glpQ, ugpQ.
CDP-diacylglycerol => Phosphatidylglycerophosphate. CDP-diacylglycerol + sn-Glycerol 3-phosphate <=> CMP + Phosphatidylglycerophosphate (R01801, EC 2.7.8.5). Catalysed by CDP-diacylglycerol---glycerol-3-phosphate 3-phosphatidyltransferase: pgsA (BURPS1710b_2883).
Phosphatidylglycerophosphate => Phosphatidylglycerol. Phosphatidylglycerophosphate + H2O <=> Phosphatidylglycerol + Orthophosphate (R02029, EC 3.1.3.27). Catalysed by phosphatidylglycerophosphatase A: BURPS1710b_3476.
Phosphatidylglycerol => 1,2-Diacyl-sn-glycerol + 1,2-Diacyl-sn-glycerol. Phosphatidylglycerol + H2O <=> 1,2-Diacyl-sn-glycerol + sn-Glycerol 3-phosphate (R02027, EC 3.1.4.3). Catalysed by phospholipase C: BURPS1710b_0549, BURPS1710b_1966, plcN, BURPS1710b_A0331, acpA.
CDP-diacylglycerol + Phosphatidylglycerol => Cardiolipin. Phosphatidylglycerol + CDP-diacylglycerol <=> Cardiolipin + CMP (R02030, EC 2.7.8.41). Catalysed by cardiolipin synthase (CMP-forming): pgsA.
Phosphatidylglycerol => Cardiolipin. 2 Phosphatidylglycerol <=> Cardiolipin + Glycerol (R07390, EC 2.7.8.-). Catalysed by cardiolipin synthase A/B: BURPS1710b_0854, BURPS1710b_2598.
Phosphatidylglycerol => Cardiolipin. Phosphatidylglycerol + Phosphatidylethanolamine <=> Cardiolipin + Ethanolamine (R11062, EC 2.7.8.-). Catalysed by cardiolipin synthase C: BURPS1710b_A0978.

## Compounds on the reference map, across all species
Acyl-CoA; L-Serine; Acetaldehyde; sn-Glycerol 3-phosphate; Glycerone phosphate; Choline; Phosphatidylcholine; Ethanolamine; CDP-diacylglycerol; CDP-choline; Phosphatidylglycerol; Ethanolamine phosphate; Phosphatidylethanolamine; Phosphatidate; CDP-glycerol; CDP-ethanolamine; Choline phosphate; sn-Glycerol 1-phosphate; 1,2-Diacyl-sn-glycerol; sn-Glycero-3-phosphocholine; 1-Acyl-sn-glycerol 3-phosphate; 1-Phosphatidyl-D-myo-inositol; N-Methylethanolamine phosphate; sn-Glycero-3-phosphoethanolamine; Phosphatidyl-N-methylethanolamine; Acetylcholine; Phosphatidylserine; Acylglycerone phosphate; 1-Acylglycerophosphoinositol; L-Serine-phosphoethanolamine; Phosphatidylglycerophosphate; 2-Acyl-sn-glycerol 3-phosphate; 1-Acyl-sn-glycero-3-phosphocholine; 2-Acyl-sn-glycero-3-phosphocholine; Phosphatidyl-N-dimethylethanolamine; 1-Acyl-sn-glycero-3-phosphoethanolamine; 3-(O-Geranylgeranyl)-sn-glycerol 1-phosphate; 2,3-Bis-(O-geranylgeranyl)-sn-glycerol 1-phosphate; 2-Acyl-sn-glycero-3-phosphoethanolamine; 2-Acyl-sn-glycero-3-phosphoserine; Aminoacyl-phosphatidylglycerol; Cardiolipin; Triethanolamine; Diethanolamine; Phosphodimethylethanolamine; CDP-2,3-bis-(O-geranylgeranyl)-sn-glycerol; 1-Acyl-sn-glycero-3-phosphoserine; 1-Acyl-sn-glycero-3-phosphoglycerol; Monolysocardiolipin; Diacylglycerylhomoserine; Diacylglyceryl-N,N,N-trimethylhomoserine; 2,3-Bis-(O-geranylgeranyl)-sn-glycero-1-phospho-L-serine; 2,3-Bis-(O-phytanyl)-sn-glycerol 1-phosphate; Heptaprenylglyceryl phosphate; Heptaprenylglycerol; Diacetylheptaprenylglycerol

## Modules complete in this genome
Phosphatidylcholine (PC) biosynthesis, PE => PC (M00091)
Phosphatidylethanolamine (PE) biosynthesis, PA => PS => PE (M00093)

## Related pathways
Glycolysis / Gluconeogenesis; Glycine, serine and threonine metabolism; Glycerolipid metabolism; Inositol phosphate metabolism; Pyruvate metabolism
